# Polyketide sugar unit biosynthesis - Streptomyces deccanensis
KEGG pathway sdec00523
Organism: Streptomyces deccanensis (Prokaryotes > Bacteria > Actinomycetota > Streptomyces)
Derived from the reference map by orthology, which does not show that the pathway is active here.
Class: Metabolism > Metabolism of terpenoids and polyketides

dTDP-D-forosamine biosynthesis (module M00802, partly present)
Step 1: dTDP-4-oxo-6-deoxy-D-glucose => dTDP-3,4-dioxo-2,6-dideoxy-D-glucose. dTDP-4-oxo-6-deoxy-D-glucose <=> dTDP-3,4-dioxo-2,6-dideoxy-D-glucose + H2O (R05518, EC 4.2.1.159). Catalysed by dTDP-4-dehydro-6-deoxy-alpha-D-glucopyranose 2,3-dehydratase: L3078_20655.
Step 2: dTDP-3,4-dioxo-2,6-dideoxy-D-glucose => dTDP-4-oxo-2,6-dideoxy-D-glucose. dTDP-3,4-dioxo-2,6-dideoxy-D-glucose + NADPH + H+ <=> dTDP-4-oxo-2,6-dideoxy-D-glucose + NADP+ (R05526, EC 1.1.1.384). Catalysed by dTDP-3,4-didehydro-2,6-dideoxy-alpha-D-glucose 3-reductase: L3078_20650.
Step 3: dTDP-4-oxo-2,6-dideoxy-D-glucose => dTDP-4-oxo-2,3,6-trideoxy-D-glucose. dTDP-4-oxo-2,6-dideoxy-D-glucose + Reduced ferredoxin + H+ <=> dTDP-4-oxo-2,3,6-trideoxy-D-glucose + H2O + Oxidized ferredoxin (R08930, EC 4.2.1.164). Catalysed by dTDP-4-dehydro-2,6-dideoxy-D-glucose 3-dehydratase: rfbH (L3078_20660).
Step 4: dTDP-4-oxo-2,3,6-trideoxy-D-glucose => dTDP-4-amino-2,3,4,6-tetradeoxy-D-glucose. Reaction R08931. No gene is listed for this step.
Step 5: dTDP-4-amino-2,3,4,6-tetradeoxy-D-glucose => dTDP-D-forosamine. Reaction R08932. No gene is listed for this step.

dTDP-L-Rha biosynthesis, Glc-1P => dTDP-L-Rha (module M00793, partly present)
Step 1: D-Glucose 1-phosphate => dTDP-glucose. dTTP + D-Glucose 1-phosphate <=> Diphosphate + dTDP-glucose (R02328, EC 2.7.7.24). Catalysed by glucose-1-phosphate thymidylyltransferase: rfbA (L3078_20605).
Step 2: dTDP-glucose => dTDP-4-oxo-6-deoxy-D-glucose. dTDP-glucose <=> dTDP-4-oxo-6-deoxy-D-glucose + H2O (R06513, EC 4.2.1.46). Catalysed by dTDP-glucose 4,6-dehydratase: rfbB (L3078_20610), L3078_34470.
Step 3: dTDP-4-oxo-6-deoxy-D-glucose => dTDP-4-dehydro-beta-L-rhamnose. Reaction R06514. No gene is listed for this step.
Step 4: dTDP-4-dehydro-beta-L-rhamnose => dTDP-L-rhamnose. dTDP-L-rhamnose + NADP+ <=> dTDP-4-dehydro-beta-L-rhamnose + NADPH + H+ (R02777, EC 1.1.1.133). Catalysed by dTDP-4-dehydrorhamnose reductase: L3078_06830.

Further reactions
  dTDP-6-deoxy-beta-L-talose <=> dTDP-L-rhamnose (R10279, EC 5.1.3.25). Catalysed by dTDP-L-rhamnose 4-epimerase: L3078_25335.

Compounds on the reference map, across all species
D-Glucose 1-phosphate; dTDP-4-dehydro-beta-L-rhamnose; dTDP-glucose; dTDP-6-deoxy-beta-L-talose; dTDP-L-rhamnose; dTDP-4-amino-4,6-dideoxy-D-glucose; dTDP-D-glucuronate; dTDP-3,4-dioxo-2,6-dideoxy-D-glucose; dTDP-D-fucose; dTDP-4-dimethylamino-4,6-dideoxy-5-C-methyl-D-allose; dTDP-4-oxo-5-C-methyl-L-rhamnose; dTDP-4-amino-4,6-dideoxy-5-C-methyl-D-allose; dTDP-4-oxo-6-deoxy-D-glucose; dTDP-3-oxo-6-deoxy-D-glucose; dTDP-3-oxo-4,6-dideoxy-D-glucose; dTDP-3-amino-3,4,6-trideoxy-D-glucose; dTDP-D-desosamine; dTDP-6-deoxy-D-allose; dTDP-3-methyl-4-oxo-2,6-dideoxy-L-allose; dTDP-L-mycarose; Maltol; dTDP-L-megosamine; dTDP-L-olivose; dTDP-L-oleandrose; dTDP-4-oxo-2,6-dideoxy-D-glucose; dTDP-3-amino-3,6-dideoxy-D-glucose; dTDP-4-oxo-6-deoxy-D-allose; dTDP-4-oxo-2,6-dideoxy-L-mannose; dTDP-4-oxo-2,6-dideoxy-D-allose; dTDP-D-mycaminose; dTDP-3-amino-2,3,6-trideoxy-4-keto-D-glucose; dTDP-5-dimethyl-L-lyxose; dTDP-3-oxo-2,6-dideoxy-D-glucose; dTDP-2,6-dideoxy-D-kanosamine; dTDP-D-angolosamine; dTDP-4-oxo-2,3,6-trideoxy-D-glucose; dTDP-4-amino-2,3,4,6-tetradeoxy-D-glucose; dTDP-D-forosamine; dTDP-3-methyl-4-oxo-2,6-dideoxy-D-glucose; dTDP-3-amino-3,6-dideoxy-alpha-D-galactopyranose; dTDP-3-dimethylamino-3,6-dideoxy-alpha-D-galactopyranose; dTDP-3-dehydro-6-deoxy-alpha-D-galactopyranose; dTDP-3-acetamido-3,6-dideoxy-alpha-D-galactopyranose; dTDP-alpha-D-fucofuranose; dTDP-3-O-methyl-4-oxo-2,6-dideoxy-L-mannose; dTDP-3-N,N-dimethylamino-2,3,6-trideoxy-4-keto-D-glucose; dTDP-3-N,N-dimethylamino-4-oxo-2,3,6-trideoxy-L-allose; dTDP-4-hydroxyamino-4,6-dideoxy-alpha-D-glucose; dTDP-4-deoxy-4-thio-alpha-D-digitoxose; dTDP-3-O-methyl-beta-L-rhamnose; dTDP-4-oxo-alpha-D-xylose; dTDP-4-oxo-2-deoxy-alpha-D-pentos-2-ene; dTDP-4-oxo-2-deoxy-beta-L-xylose; dTDP-4-amino-2,4-dideoxy-beta-L-xylose; dTDP-4-methylamino-2,4-dideoxy-beta-L-xylose; dTDP-4-ethylamino-3-O-methyl-2,4-dideoxy-L-threo-pentopyranose; dTDP-3-methyl-4-oxo-alpha-D-ribopyranose; dTDP-madurosamine

Related pathways
  Novobiocin biosynthesis; Amino sugar and nucleotide sugar metabolism; Streptomycin biosynthesis; Biosynthesis of enediyne antibiotics
